A KEGG organism pathway
Organism: Neomonachus schauinslandi (Hawaiian monk seal) (Eukaryotes > Animals > Mammals > Carnivora)
The steps and any description are KEGG's general ones. This genome's genes are matched to them by orthology.

Interactions and regulation (reference wiring, genes placed by orthology)
* Key: -> activation, -| inhibition, => induced expression, =| repressed expression, --- binding, -+- dissociation, ..> indirect effect, -/- lost interaction, ... state change.
* EGFR -> GRB2
* SOS1/SOS2 --- GRB2
* KRAS --- GRB2
* KRAS -> BRAF
* BRAF phosphorylates MAP2K1
* MAP2K1 phosphorylates MAPK1/MAPK3
* MAPK1/MAPK3 phosphorylates ETS1
* MAPK1/MAPK3 -| ETV7/ETV6

Genes
* SPIRE1 (110574345): spire [K02098]
* SPIRE2 (110594175): spire [K02098]
* PIWIL4 (110570975): piwi-like protein 4 [K02156]
* PIWIL1 (110588312): piwi-like protein 1 [K02156]
* PIWIL2 (110588542): piwi-like protein 2 isoform X1 [K02156]
* PIWIL3 (110592465): piwi-like protein 3 [K02156]
* FMN2 (110574053): formin-2 [K02184]
* NOTCH1 (110581307): neurogenic locus notch homolog protein 1 isoform X1 [K02599]
* CPEB2 (110571339): cytoplasmic polyadenylation element-binding protein [K02602]
* CPEB1 (110572318): cytoplasmic polyadenylation element-binding protein [K02602]
* CPEB4 (110585489): cytoplasmic polyadenylation element-binding protein [K02602]
* CPEB3 (110589269): cytoplasmic polyadenylation element-binding protein [K02602]
* ETS1 (110586113): C-ets-1 [K02678]
* SOS1 (110587156): son of sevenless homolog 1 isoform X1 [K03099]
* SOS2 (110590530): son of sevenless homolog 2 isoform X1 [K03099]
* ETV7 (110575651): transcription factor ETV7 [K03211]
* ETV6 (110580794): transcription factor ETV6 [K03211]
* EGFR (110592687): epidermal growth factor receptor isoform X1 [K04361; EC 2.7.10.1]
* GRB2 (110572604): growth factor receptor-bound protein 2 [K04364]
* BRAF (110582758): serine/threonine-protein kinase B-raf isoform X1 [K04365; EC 2.7.11.1]
* MAP2K1 (110584045): dual specificity mitogen-activated protein kinase kinase 1 [K04368; EC 2.7.12.2]
* MAPK1 (110578336): mitogen-activated protein kinase 1 isoform X1 [K04371; EC 2.7.11.24]
* MAPK3 (110589825): mitogen-activated protein kinase 3 [K04371; EC 2.7.11.24]
* KRAS (110580861): GTPase KRas isoform X1 [K07827]
* NOTCH2 (110580481): neurogenic locus notch homolog protein 2 isoform X2 [K20994]
* NOTCH3 (110574576): neurogenic locus notch homolog protein 3 isoform X1 [K20995]
* NOTCH4 (110586746): LOW QUALITY PROTEIN: neurogenic locus notch homolog protein 4 [K20996]

The pathway described above: Dorso-ventral axis formation - Neomonachus schauinslandi (Hawaiian monk seal)
KEGG pathway nsu04320
Class: Organismal Systems > Development and regeneration
